Pentose phosphate pathway in Nitrolancea hollandica Lb

Class: Carbohydrate degradation. Proteins placed by automatic annotation (unreviewed entries).

Sub-pathway: D-ribose 5-phosphate from D-ribulose 5-phosphate (non-oxidative stage)
Step 1 of 1: ribose-5-phosphate isomerase (EC 5.3.1.6). Genes: rpiA (NITHO_3310013, I4EHY4)
  aldehydo-D-ribose 5-phosphate = D-ribulose 5-phosphate [RHEA:14657]

Sub-pathway: D-glyceraldehyde 3-phosphate and beta-D-fructose 6-phosphate from D-ribose 5-phosphate and D-xylulose 5-phosphate (non-oxidative stage)
Step 2 of 3: transaldolase (EC 2.2.1.2). Genes: pgi (NITHO_2690015, I4EGD4)
  D-sedoheptulose 7-phosphate + D-glyceraldehyde 3-phosphate = D-erythrose 4-phosphate + beta-D-fructose 6-phosphate [RHEA:17053]

Sub-pathway: D-ribulose 5-phosphate from D-glucose 6-phosphate (oxidative stage)
Step 1 of 3: glucose-6-phosphate dehydrogenase (NADP(+)) (EC 1.1.1.49); glucose-6-phosphate dehydrogenase [NAD(P)(+)] (EC 1.1.1.363). Genes: zwf (NITHO_2690013, I4EGD2)
  D-glucose 6-phosphate + NADP(+) = 6-phospho-D-glucono-1,5-lactone + NADPH + H(+) [RHEA:15841]
Step 2 of 3: 6-phosphogluconolactonase (EC 3.1.1.31). Genes: pgl (NITHO_2690011, I4EGD0)
  6-phospho-D-glucono-1,5-lactone + H2O = 6-phospho-D-gluconate + H(+) [RHEA:12556]
